Organism: Litoreibacter ponti. Proteins placed by automatic annotation (unreviewed entries).

Member: thymidylate synthase (FAD) (EC 2.1.1.148). Genes: thyX (C8N43_1134, A0A2T6BK96)
  dUMP + (6R)-5,10-methylene-5,6,7,8-tetrahydrofolate + NADPH + H(+) = dTMP + (6S)-5,6,7,8-tetrahydrofolate + NADP(+) [RHEA:29043]

Pathway: dTTP biosynthesis (pyrimidine metabolism) in Litoreibacter ponti.
